Flagellar assembly - Novosphingobium ginsenosidimutans
KEGG pathway ngf02040
Organism: Novosphingobium ginsenosidimutans (Prokaryotes > Bacteria > Alphaproteobacteria > Novosphingobium)
Projected from a reference pathway through KEGG orthologs, so not all of it need apply to this organism.
Class: Cellular Processes > Cell motility

Genes
  fliE (FRF71_09410): flagellar hook-basal body complex protein FliE [K02408]
  fliF (FRF71_09405): flagellar M-ring protein FliF [K02409]
  FRF71_09400: flagellar motor switch protein FliG [K02410]
  FRF71_09395: hypothetical protein [K02411]
  FRF71_09390: FliI/YscN family ATPase [K02412; EC 7.4.2.8]
  FRF71_09375: flagellar basal body-associated FliL family protein [K02415]
  FRF71_09370: FliM/FliN family flagellar motor switch protein [K02416]
  fliN (FRF71_09365): flagellar motor switch protein FliN [K02417]
  FRF71_09360: FliO/MopB family protein [K02418]
  fliP (FRF71_09355): flagellar type III secretion system pore protein FliP [K02419]
  FRF71_09350: flagellar biosynthetic protein FliQ [K02420]
  fliR (FRF71_09345): flagellar biosynthetic protein FliR [K02421]
  FRF71_02815: flagellar biosynthesis protein FlhA [K02400]
  FRF71_09340: EscU/YscU/HrcU family type III secretion system export apparatus switch protein [K02401]
  FRF71_02835: hypothetical protein [K02386]
  flgB (FRF71_02850): flagellar basal body rod protein FlgB [K02387]
  flgC (FRF71_02855): flagellar basal body rod protein FlgC [K02388]
  FRF71_02860: flagellar biosynthesis protein FlgD [K02389]
  FRF71_02865: flagellar hook basal-body protein [K02390]
  FRF71_02870: flagellar hook-basal body complex protein [K02391]
  flgG (FRF71_02875): flagellar basal-body rod protein FlgG [K02392]
  FRF71_02880: flagellar basal body L-ring protein FlgH [K02393]
  FRF71_02885: flagellar basal body P-ring protein FlgI [K02394]
  FRF71_02890: flagellar biosynthesis protein FlgJ [K02395]
  flgK (FRF71_02895): flagellar hook-associated protein FlgK [K02396]
  FRF71_02900: flagellar biosynthesis protein FlgL [K02397]
  FRF71_09420: flagellin FliC [K02406]
  FRF71_09335: flagellar hook protein [K02407]
  FRF71_02845: chemotaxis protein MotA [K02556]
  motA (FRF71_02905): flagellar motor stator protein MotA [K02556]
  FRF71_02910: OmpA family protein [K02557]
  FRF71_02830: flagellar biosynthesis anti-sigma factor FlgM [K02398]
  rpoD (FRF71_14085): RNA polymerase sigma factor RpoD [K03086]
  rpoN (FRF71_08010): RNA polymerase factor sigma-54 [K03092]
  FRF71_09415: AAA family ATPase [K10943]
  FRF71_02810: sigma-70 family RNA polymerase sigma factor [K02405]
